Pathway: Mismatch repair - Komagataeibacter europaeus
KEGG pathway keu03430
Organism: Komagataeibacter europaeus (Prokaryotes > Bacteria > Alphaproteobacteria > Komagataeibacter)
Derived from the reference map by orthology, which does not show that the pathway is active here.
Only part of this genome's gene assignments is listed here.
Class: Genetic Information Processing > Replication and repair

DNA mismatch repair (MMR) is a highly conserved biological pathway that plays a key role in maintaining genomic stability. MMR corrects DNA mismatches generated during DNA replication, thereby preventing mutations from becoming permanent in dividing cells. MMR also suppresses homologous recombination and was recently shown to play a role in DNA damage signaling. Defects in MMR are associated with genome-wide instability, predisposition to certain types of cancer including HNPCC, resistance to certain chemotherapeutic agents, and abnormalities in meiosis and sterility in mammalian systems. The Escherichia coli MMR pathway has been extensively studied and is well characterized. In E. coli, the mismatch-activated MutS-MutL-ATP complex licenses MutH to incise the nearest unmethylated GATC sequence. UvrD and an exonuclease generate a gap. This gap is filled by pol III and DNA ligase. The GATC sites are then methylated by Dam. Several human MMR proteins have been identified based on their homology to E. coli MMR proteins. These include human homologs of MutS and MutL. Although E. coli MutS and MutL proteins are homodimers, human MutS and MutL homologs are heterodimers. The role of hemimethylated dGATC sites as a signal for strand discrimination is not conserved from E. coli to human. Human MMR is presumed to be nick-directed in vivo, and is thought to discriminate daughter and template strands using a strand-specific nick.

Genes
  sbcB (S101446_01699): Exodeoxyribonuclease I [K01141; EC 3.1.11.1]
  ligA (S101446_01214): DNA ligase (NAD(+)) [K01972; EC 6.5.1.2]
  dnaE (S101446_01309): DNA-directed DNA polymerase [K02337; EC 2.7.7.7]
  dnaN (S101446_00002): DNA-directed DNA polymerase [K02338; EC 2.7.7.7]
  holC (S101446_01444): DNA-directed DNA polymerase [K02339; EC 2.7.7.7]
  S101446_02707: DNA-directed DNA polymerase [K02340; EC 2.7.7.7]
  holB (S101446_01096): DNA-directed DNA polymerase [K02341; EC 2.7.7.7]
  dnaQ (S101446_00021): DNA-directed DNA polymerase [K02342; EC 2.7.7.7]
  S101446_01890: DNA-directed DNA polymerase [K02342; EC 2.7.7.7]
  dnaX (S101446_01574): DNA-directed DNA polymerase [K02343; EC 2.7.7.7]
  xseA (S101446_02500): Exodeoxyribonuclease VII [K03601; EC 3.1.11.6]
  xseB (S101446_01045): Exodeoxyribonuclease VII [K03602; EC 3.1.11.6]
  uvrD (S101446_03039): DNA helicase [K03657; EC 5.6.2.4]
  S101446_03413: DNA helicase [K03657; EC 5.6.2.4]
  recJ (S101446_01859): single-stranded-DNA-specific exonuclease [K07462; EC 3.1.-.-]
